A KEGG organism pathway
Organism: Chryseobacterium taklimakanense (Prokaryotes > Bacteria > Bacteroidota > Chryseobacterium)
Derived from the reference map by orthology, which does not show that the pathway is active here.

[Reaction sequence 1]
Step 1: D-Glucose 1-phosphate => dTDP-glucose. dTTP + D-Glucose 1-phosphate <=> Diphosphate + dTDP-glucose (R02328, EC 2.7.7.24). Catalysed by glucose-1-phosphate thymidylyltransferase: rmlA (4412677_01068), gtaB (4412677_01126).
Step 2: dTDP-glucose => dTDP-4-oxo-6-deoxy-D-glucose. dTDP-glucose <=> dTDP-4-oxo-6-deoxy-D-glucose + H2O (R06513, EC 4.2.1.46). Catalysed by dTDP-glucose 4,6-dehydratase: rfbB (4412677_01070).
Step 3: dTDP-4-oxo-6-deoxy-D-glucose <=> dTDP-4-dehydro-beta-L-rhamnose (R06514, EC 5.1.3.13). Catalysed by dTDP-4-dehydrorhamnose 3,5-epimerase: rfbC (4412677_01071).
Step 4: dTDP-4-dehydro-beta-L-rhamnose => dTDP-L-rhamnose. dTDP-L-rhamnose + NADP+ <=> dTDP-4-dehydro-beta-L-rhamnose + NADPH + H+ (R02777, EC 1.1.1.133). Catalysed by dTDP-4-dehydrorhamnose reductase: strL (4412677_01366).

[Further reactions]
* D-Glucose 1-phosphate <=> D-Glucose 6-phosphate (R08639, EC 5.4.2.2). Catalysed by phosphoglucomutase: pgcA (4412677_00512).
* D-Glucose => D-Glucose 6-phosphate. ATP + D-Glucose <=> ADP + D-Glucose 6-phosphate (R00299, EC 2.7.1.2). Catalysed by glucokinase: glk (4412677_02503); glucokinase: glcK (4412677_01670).

[Compounds on the reference map, across all species]
D-Glucose; D-Glucose 6-phosphate; D-Glucose 1-phosphate; myo-Inositol; Streptomycin; dTDP-4-dehydro-beta-L-rhamnose; 2,4,6/3,5-Pentahydroxycyclohexanone; dTDP-glucose; Streptidine 6-phosphate; Streptomycin 6-phosphate; 1-Amino-1-deoxy-scyllo-inositol; Dihydrostreptomycin 6-phosphate; 1-Amino-1-deoxy-scyllo-inositol 4-phosphate; 1-Guanidino-1-deoxy-scyllo-inositol 4-phosphate; 1D-1-Guanidino-3-amino-1,3-dideoxy-scyllo-inositol; dTDP-L-rhamnose; dTDP-L-dihydrostreptose; 1D-myo-Inositol 3-phosphate; 1-Guanidino-1-deoxy-scyllo-inositol; 1D-1-Guanidino-1-deoxy-3-dehydro-scyllo-inositol; O-(1->4)-alpha-L-Dihydrostreptosyl-streptidine 6-phosphate; NDP-N-methyl-L-glucosamine; N1-Amidinostreptamine 6-phosphate; dTDP-4-oxo-6-deoxy-D-glucose

This pathway is Streptomycin biosynthesis - Chryseobacterium taklimakanense.
KEGG pathway ctak00521
Class: Metabolism > Biosynthesis of other secondary metabolites

Streptomycin is an aminocyclitol-aminoglycoside antibiotic produced by Streptomyces griseus. Streptomycin consists of aminocyclitol (streptidine), 6-deoxyhexose (streptose), and N-methyl-L-glucosamine moieties, which are formed by independent biosynthetic pathways. All of the moieties are derived from D-glucose. The streptidine moiety is synthesized via myo-inositol, which is then oxidized at C-1 and transaminated to give scyllo-inosamine. After phosphorylation, the compound is transamidinated by arginine. The same procedure is repeated at the C-3 position. The streptose moiety is made from D-glucose via a dTDP-glucose pathway. The exact biosynthetic route for the N-methyl-L-glucosamine moiety is unknown, though the biosynthetic gene cluster have been proposed.

[Modules complete in this genome]
* dTDP-L-Rha biosynthesis, Glc-1P => dTDP-L-Rha (M00793)

[Related pathways]
* Polyketide sugar unit biosynthesis
